# Carbohydrate metabolism > starch metabolism > degradation > dephosphorylation > phosphoglucan phosphatase (SEX4)

Organism: Anthoceros agrestis
Source: MapMan bin assignment (PLAZA 5.0)

Genes assigned to this bin (1):
- AagrBONN_evm.TU.Sc2ySwM_368.1987

Identifier: 3.2.3.2.1
Parent bin: Carbohydrate metabolism > starch metabolism > degradation > dephosphorylation
